4-amino-4-deoxy-beta-L-arabinose-lipid A biosynthesis in Pseudomonas orientalis

Class: Lipopolysaccharide metabolism. Proteins placed by automatic annotation (unreviewed entries).

Other members. Genes: arnT (SAMN04490197_0801, A0A1H2E819), arnT (SAMN04490197_1589, A0A1H2ERY9)
